MapMan bin: Protein biosynthesis > ribosome biogenesis > small ribosomal subunit (SSU) > SSU processome > pre-40S ribosomal subunit nuclear assembly
Species: Zoysia japonica ssp. nagirizaki
Database: MapMan bin assignment (PLAZA 5.0)
Identifier: 17.1.3.2.1
Parent bin: Protein biosynthesis > ribosome biogenesis > small ribosomal subunit (SSU) > SSU processome
Child terms with annotated genes: Protein biosynthesis > ribosome biogenesis > small ribosomal subunit (SSU) > SSU processome > pre-40S ribosomal subunit nuclear assembly > MPP10 module (5); Protein biosynthesis > ribosome biogenesis > small ribosomal subunit (SSU) > SSU processome > pre-40S ribosomal subunit nuclear assembly > assembly factor (UTP7) (1); Protein biosynthesis > ribosome biogenesis > small ribosomal subunit (SSU) > SSU processome > pre-40S ribosomal subunit nuclear assembly > assembly factor (UTP14) (1); Protein biosynthesis > ribosome biogenesis > small ribosomal subunit (SSU) > SSU processome > pre-40S ribosomal subunit nuclear assembly > assembly factor (UTP11) (1); Protein biosynthesis > ribosome biogenesis > small ribosomal subunit (SSU) > SSU processome > pre-40S ribosomal subunit nuclear assembly > UtpA module (3); Protein biosynthesis > ribosome biogenesis > small ribosomal subunit (SSU) > SSU processome > pre-40S ribosomal subunit nuclear assembly > UtpB module (4); Protein biosynthesis > ribosome biogenesis > small ribosomal subunit (SSU) > SSU processome > pre-40S ribosomal subunit nuclear assembly > UtpC module (2); Protein biosynthesis > ribosome biogenesis > small ribosomal subunit (SSU) > SSU processome > pre-40S ribosomal subunit nuclear assembly > assembly factor (ENP1) (1); Protein biosynthesis > ribosome biogenesis > small ribosomal subunit (SSU) > SSU processome > pre-40S ribosomal subunit nuclear assembly > assembly factor (UTP2/NOP14) (1); Protein biosynthesis > ribosome biogenesis > small ribosomal subunit (SSU) > SSU processome > pre-40S ribosomal subunit nuclear assembly > assembly factor (Rrp9/YAO1) (2); Protein biosynthesis > ribosome biogenesis > small ribosomal subunit (SSU) > SSU processome > pre-40S ribosomal subunit nuclear assembly > assembly factor (RRP5) (1)

Protein biosynthesis > ribosome biogenesis > small ribosomal subunit (SSU) > SSU processome > pre-40S ribosomal subunit nuclear assembly > MPP10 module (5):
Zjn_sc00143.1.g00030.1.am.mkhc Zjn_sc00131.1.g00020.1.sm.mkhc Zjn_sc00071.1.g02270.1.sm.mkhc Zjn_sc00031.1.g00920.1.sm.mkhc Zjn_sc00093.1.g00120.1.am.mkhc

Protein biosynthesis > ribosome biogenesis > small ribosomal subunit (SSU) > SSU processome > pre-40S ribosomal subunit nuclear assembly > assembly factor (UTP7) (1):
Zjn_sc00017.1.g04750.1.cf-es.mkhc

Protein biosynthesis > ribosome biogenesis > small ribosomal subunit (SSU) > SSU processome > pre-40S ribosomal subunit nuclear assembly > assembly factor (UTP14) (1):
Zjn_sc00002.1.g01760.1.sm.mkhc

Protein biosynthesis > ribosome biogenesis > small ribosomal subunit (SSU) > SSU processome > pre-40S ribosomal subunit nuclear assembly > assembly factor (UTP11) (1):
Zjn_sc00040.1.g02920.1.sm.mkhc

Protein biosynthesis > ribosome biogenesis > small ribosomal subunit (SSU) > SSU processome > pre-40S ribosomal subunit nuclear assembly > UtpA module (3):
- Zjn_sc00014.1.g03300.1.sm.mkhc
- Zjn_sc00013.1.g03620.1.sm.mkhc
- Zjn_sc00127.1.g00690.1.sm.mk

Protein biosynthesis > ribosome biogenesis > small ribosomal subunit (SSU) > SSU processome > pre-40S ribosomal subunit nuclear assembly > UtpB module (4):
- Zjn_sc00008.1.g00840.1.am.mkhc
- Zjn_sc00003.1.g12160.1.am.mkhc
- Zjn_sc00023.1.g01780.1.sm.mkhc
- Zjn_sc00010.1.g00910.1.sm.mkhc

Protein biosynthesis > ribosome biogenesis > small ribosomal subunit (SSU) > SSU processome > pre-40S ribosomal subunit nuclear assembly > UtpC module (2):
- Zjn_sc00002.1.g08300.1.am.mkhc
- Zjn_sc00007.1.g06080.1.sm.mkhc

Protein biosynthesis > ribosome biogenesis > small ribosomal subunit (SSU) > SSU processome > pre-40S ribosomal subunit nuclear assembly > assembly factor (ENP1) (1):
Zjn_sc00004.1.g13680.1.am.mkhc

Protein biosynthesis > ribosome biogenesis > small ribosomal subunit (SSU) > SSU processome > pre-40S ribosomal subunit nuclear assembly > assembly factor (UTP2/NOP14) (1):
- Zjn_sc00019.1.g01200.1.sm.mkhc

Protein biosynthesis > ribosome biogenesis > small ribosomal subunit (SSU) > SSU processome > pre-40S ribosomal subunit nuclear assembly > assembly factor (Rrp9/YAO1) (2):
- Zjn_sc00065.1.g01310.1.sm.mkhc
- Zjn_sc00019.1.g03030.1.sm.mkhc

Protein biosynthesis > ribosome biogenesis > small ribosomal subunit (SSU) > SSU processome > pre-40S ribosomal subunit nuclear assembly > assembly factor (RRP5) (1):
- Zjn_sc00030.1.g01440.1.sm.mkhc
